# Escherichia coli E41-1

Carbohydrate-active enzymes of this genome, by CAZy family (locus or protein name [GenBank protein]).
Taxonomy ID: 562
Lineage: cellular organisms; Bacteria; Pseudomonadati; Pseudomonadota; Gammaproteobacteria; Enterobacterales; Enterobacteriaceae; Escherichia
Glycoside Hydrolases (GH) in 49 proteins; GlycosylTransferases (GT) in 48 proteins; Carbohydrate Esterases (CE) in 6 proteins; Carbohydrate-Binding Modules (CBM) in 9 proteins

GH1 (2): C2U19_25965 [AWR76431.1]; C2U19_05065 [AWR72707.1]
GH2 (3): C2U19_19650 (LacZ) [AWR75313.1]; C2U19_03375 [AWR72415.1]; C2U19_12280 [AWR73995.1]
GH3 (2): C2U19_15285 [AWR74514.1]; C2U19_08920 [AWR73411.1]
GH4 (2): C2U19_23605 [AWR76020.1]; C2U19_11640 [AWR73884.1]
GH8 (1): C2U19_00955 [AWR71981.1]
GH13 (4): C2U19_13365 [AWR74182.1]; C2U19_22890 (TreC) [AWR75886.1]; C2U19_10340 [AWR73647.1]; C2U19_00710 [AWR71936.1]
GH23 (5): C2U19_06840 [AWR73027.1]; C2U19_04695 [AWR72638.1]; C2U19_21700 [AWR75686.1]; C2U19_14580 [AWR74387.1]; C2U19_16350 [AWR74710.1]
GH23+CBM50+CBM50 (1): C2U19_20445 [AWR75454.1]
GH24 (1): C2U19_13860 [AWR74264.1]
GH25 (1): C2U19_09080 [AWR73441.1]
GH31 (2): C2U19_00240 [AWR71846.1]; C2U19_21535 [AWR75656.1]
GH32 (1): C2U19_05795 [AWR72838.1]
GH33 (1): C2U19_18015 [AWR75018.1]
GH37 (2): C2U19_14530 (TreA) [AWR74378.1]; C2U19_01030 (TreF) [AWR71993.1]
GH38 (1): C2U19_17720 [AWR74962.1]
GH63 (1): C2U19_03355 [AWR72411.1]
GH65 (1): C2U19_13330 [AWR74175.1]
GH73 (1): C2U19_15415 (FlgJ) [AWR74540.1]
GH77 (1): C2U19_01620 [AWR72100.1]
GH102 (1): C2U19_05610 [AWR72802.1]
GH103 (1): C2U19_06170 [AWR72909.1]
GH104 (1): C2U19_14985 [AWR74459.1]
GH127 (1): C2U19_00630 [AWR71920.1]
GH186 (2): C2U19_15575 (MdoG) [AWR76588.1]; C2U19_13025 (MdoD) [AWR74120.1]
GHnc (5): C2U19_00715 [AWR71937.1]; C2U19_27595 [AWR76920.1]; C2U19_27550 [AWR76908.1]; C2U19_05545 [AWR72793.1]; C2U19_15335 [AWR74524.1]
GT2 (12): C2U19_00945 (BcsA) [AWR71979.1]; C2U19_04145 [AWR72555.1]; C2U19_22305 (fragment) [AWR75795.1]; C2U19_09415 [AWR73504.1]; C2U19_15695 (PgaC) [AWR74591.1]; C2U19_09295 [AWR73481.1]; C2U19_08260 [AWR73289.1]; C2U19_09860 [AWR73570.1]; C2U19_00480 [AWR71892.1]; C2U19_15570 [AWR74571.1]; C2U19_09390 [AWR73499.1]; C2U19_09275 [AWR73477.1]
GT2+GT25 (1): C2U19_20280 [AWR75422.1]
GT4 (6): C2U19_00405 [AWR71877.1]; C2U19_00420 [AWR71880.1]; C2U19_09350 (WcaL) [AWR73492.1]; C2U19_09320 (WcaI) [AWR73486.1]; C2U19_09410 [AWR73503.1]; C2U19_09395 [AWR73500.1]
GT5 (1): C2U19_01555 [AWR72088.1]
GT8 (2): C2U19_00430 [AWR71882.1]; C2U19_00425 [AWR71881.1]
GT9 (4): C2U19_00460 [AWR71888.1]; C2U19_00455 [AWR71887.1]; C2U19_00400 [AWR71876.1]; C2U19_00445 [AWR71885.1]
GT19 (1): C2U19_20595 [AWR75477.1]
GT20 (1): C2U19_10795 [AWR73731.1]
GT26 (1): C2U19_25595 [AWR76370.1]
GT28 (1): C2U19_21145 (MurG) [AWR75580.1]
GT30 (1): C2U19_00395 [AWR71875.1]
GT35 (2): C2U19_01560 [AWR72089.1]; C2U19_01615 [AWR72099.1]
GT45 (1): C2U19_04130 [AWR72553.1]
GT51 (4): C2U19_07010 [AWR73060.1]; C2U19_02715 [AWR72299.1]; C2U19_20780 (MrcB) [AWR75511.1]; C2U19_01750 [AWR72122.1]
GT56 (1): C2U19_25605 [AWR76372.1]
GT73 (1): C2U19_00440 [AWR71884.1]
GT83 (1): C2U19_08245 [AWR73286.1]
GT107+GT107 (1): C2U19_04160 [AWR72558.1]
GT119 (2): C2U19_21150 [AWR75581.1]; C2U19_18235 [AWR75053.1]
GT120 (1): C2U19_25600 [AWR76371.1]
GT121 (1): C2U19_00450 [AWR71886.1]
GTnc (1): C2U19_09285 (WcaC) [AWR73479.1]
CE4+GH153 (1): C2U19_15690 [AWR74590.1]
CE8 (1): C2U19_17490 [AWR74925.1]
CE9 (2): C2U19_03070 (NagA) [AWR72363.1]; C2U19_18040 [AWR75023.1]
CE11 (1): C2U19_21115 (LpxC) [AWR75574.1]
CEnc (1): C2U19_22170 [AWR75771.1]
CBM5+CBM5+CBM5+CBM5+CBM5+GH18 (1): C2U19_02035 [AWR72177.1]
CBM34+GH13 (1): C2U19_19385 [AWR75264.1]
CBM48+GH13 (2): C2U19_01545 [AWR72087.1]; C2U19_01540 [AWR72086.1]
CBM50 (4): C2U19_05950 [AWR72868.1]; C2U19_06365 [AWR72943.1]; C2U19_05255 [AWR72743.1]; C2U19_10995 [AWR73765.1]